MapMan bin: Cellular respiration > oxidative phosphorylation > NADH dehydrogenase complex > module N (electron input) > component NQO1
Species: Saccharum spontaneum
Database: MapMan bin assignment (PLAZA 5.0)
Identifier: 2.4.1.1.1
Parent bin: Cellular respiration > oxidative phosphorylation > NADH dehydrogenase complex > module N (electron input)

Genes assigned to this bin (3):
- Sspon.02G0002180-2B
- Sspon.02G0002180-1A
- Sspon.02G0002180-3C
